Photobacterium_phosphoreum_S39_bc34__testmultiplegenomes.RAST.fbamodel (TheMEMOLab/SalmonMicrobialGenomeAtlas_SMGA): Valine, leucine and isoleucine degradation
Organism: Photobacterium phosphoreum
8 reactions and 7 genes.
The model file names no subsystems; reactions are grouped by the subsystem or pathway that their identifiers have in BiGG, VMH, KEGG or MetaCyc, so a group may be only a fragment of its pathway.

- NAD + 2-methyl-3-hydroxy-butyryl-CoA <=> NADH + H+ + 2-Methylacetoacetyl-CoA in the cytosol_0. (2S,3S)-3-hydroxy-2-methylbutanoyl-CoA:NAD+ oxidoreductase (EC 1.1.1.178, 1.1.1.35), encoded by Photobacterium_phosphoreum_S39_bc34__testmultiplegenomes.RAST.CDS.1048 or Photobacterium_phosphoreum_S39_bc34__testmultiplegenomes.RAST.CDS.1868.
- Acetyl-CoA + Propionyl-CoA <=> CoA + 2-Methylacetoacetyl-CoA in the cytosol_0. acetyl CoA propanoyl CoA 2 C acetyltransferase (EC 2.3.1.16, 2.3.1.9), encoded by Photobacterium_phosphoreum_S39_bc34__testmultiplegenomes.RAST.CDS.4052 or Photobacterium_phosphoreum_S39_bc34__testmultiplegenomes.RAST.CDS.1049 or Photobacterium_phosphoreum_S39_bc34__testmultiplegenomes.RAST.CDS.1867.
- 2-Oxoglutarate + L-Isoleucine <=> L-Glutamate + 3MOP in the cytosol_0. L-Isoleucine:2-oxoglutarate aminotransferase (EC 2.6.1.42), encoded by Photobacterium_phosphoreum_S39_bc34__testmultiplegenomes.RAST.CDS.1817.
- 2-Oxoglutarate + L-Valine <=> L-Glutamate + 3-Methyl-2-oxobutanoate in the cytosol_0. L-Valine:2-oxoglutarate aminotransferase (EC 2.6.1.42, 2.6.1.6), encoded by Photobacterium_phosphoreum_S39_bc34__testmultiplegenomes.RAST.CDS.1817.
- 2-Oxoglutarate + L-Leucine <=> L-Glutamate + 4MOP in the cytosol_0. L-Leucine:2-oxoglutarate aminotransferase (EC 2.6.1.42, 2.6.1.6, 2.6.1.67), encoded by Photobacterium_phosphoreum_S39_bc34__testmultiplegenomes.RAST.CDS.1817.
- H2O + Methacrylyl-CoA <=> (S)-3-Hydroxyisobutyryl-CoA in the cytosol_0. (S)-3-Hydroxyisobutyryl-CoA hydro-lyase (EC 4.2.1.17), encoded by Photobacterium_phosphoreum_S39_bc34__testmultiplegenomes.RAST.CDS.1048 or Photobacterium_phosphoreum_S39_bc34__testmultiplegenomes.RAST.CDS.1868.
- H2O + (S)-3-Hydroxyisobutyryl-CoA => CoA + H+ + 3-Hydroxyisobutyrate in the cytosol_0. (S)-3-Hydroxyisobutyryl-CoA hydrolase (EC 3.1.2.4), encoded by Photobacterium_phosphoreum_S39_bc34__testmultiplegenomes.RAST.CDS.3499.
- 2-methyl-3-hydroxy-butyryl-CoA <=> H2O + Tiglyl-CoA in the cytosol_0. (2S,3S)-3-Hydroxy-2-methylbutanoyl-CoA hydro-liase (EC 4.2.1.17), encoded by Photobacterium_phosphoreum_S39_bc34__testmultiplegenomes.RAST.CDS.1868 or Photobacterium_phosphoreum_S39_bc34__testmultiplegenomes.RAST.CDS.1048.

Genes: Photobacterium_phosphoreum_S39_bc34__testmultiplegenomes.RAST.CDS.3499, Photobacterium_phosphoreum_S39_bc34__testmultiplegenomes.RAST.CDS.1048, Photobacterium_phosphoreum_S39_bc34__testmultiplegenomes.RAST.CDS.1868, Photobacterium_phosphoreum_S39_bc34__testmultiplegenomes.RAST.CDS.1817, Photobacterium_phosphoreum_S39_bc34__testmultiplegenomes.RAST.CDS.4052, Photobacterium_phosphoreum_S39_bc34__testmultiplegenomes.RAST.CDS.1049, Photobacterium_phosphoreum_S39_bc34__testmultiplegenomes.RAST.CDS.1867